One subsystem of ecModel_batch_curated (Yeast-Species-GEMs, ec_Lachancea_fermentati_GEM), a genome-scale metabolic model of Lachancea fermentati: 824 reactions and 256 genes (part 5 of 5).

- H+ [mitochondrial membrane] + phosphatidyl-L-serine (1-16:0, 2-18:1) [mitochondrial membrane] + 0.0052083 prot_A0A1G4MJE7 [cytoplasm] => CO2 [mitochondrial membrane] + phosphatidylethanolamine (1-16:0, 2-18:1) [mitochondrial membrane]. PS decarboxylase (1-16:0, 2-18:1), mitochondrial membrane (No1), encoded by A0A1G4MJE7_LACFM.
- H+ [mitochondrial membrane] + phosphatidyl-L-serine (1-16:1, 2-18:1) [mitochondrial membrane] + 0.0052083 prot_A0A1G4MJE7 [cytoplasm] => CO2 [mitochondrial membrane] + phosphatidylethanolamine (1-16:1, 2-18:1) [mitochondrial membrane]. PS decarboxylase (1-16:1, 2-18:1), mitochondrial membrane (No1), encoded by A0A1G4MJE7_LACFM.
- H+ [mitochondrial membrane] + phosphatidyl-L-serine (1-18:0, 2-18:1) [mitochondrial membrane] + 0.0052083 prot_A0A1G4MJE7 [cytoplasm] => CO2 [mitochondrial membrane] + phosphatidylethanolamine (1-18:0, 2-18:1) [mitochondrial membrane]. PS decarboxylase (1-18:0, 2-18:1), mitochondrial membrane (No1), encoded by A0A1G4MJE7_LACFM.
- H+ [mitochondrial membrane] + phosphatidyl-L-serine (1-18:1, 2-18:1) [mitochondrial membrane] + 0.0052083 prot_A0A1G4MJE7 [cytoplasm] => CO2 [mitochondrial membrane] + phosphatidylethanolamine (1-18:1, 2-18:1) [mitochondrial membrane]. PS decarboxylase (1-18:1, 2-18:1), mitochondrial membrane (No1), encoded by A0A1G4MJE7_LACFM.
- phosphatidylcholine (1-16:0, 2-16:1) [cell envelope] + H2O [cell envelope] + 0.00029869 prot_A0A1G4M8R1 [cytoplasm] => choline [cell envelope] + H+ [cell envelope] + phosphatidate (1-16:0, 2-16:1) [cell envelope]. PC phospholipase D (1-16:0, 2-16:1), cell envelope (No1), encoded by A0A1G4M8R1_LACFM.
- H2O [cell envelope] + phosphatidylcholine (1-16:1, 2-16:1) [cell envelope] + 0.00029869 prot_A0A1G4M8R1 [cytoplasm] => choline [cell envelope] + H+ [cell envelope] + phosphatidate (1-16:1, 2-16:1) [cell envelope]. PC phospholipase D (1-16:1, 2-16:1), cell envelope (No1), encoded by A0A1G4M8R1_LACFM.
- H2O [cell envelope] + phosphatidylcholine (1-18:0, 2-16:1) [cell envelope] + 0.00029869 prot_A0A1G4M8R1 [cytoplasm] => choline [cell envelope] + H+ [cell envelope] + phosphatidate (1-18:0, 2-16:1) [cell envelope]. PC phospholipase D (1-18:0, 2-16:1), cell envelope (No1), encoded by A0A1G4M8R1_LACFM.
- H2O [cell envelope] + phosphatidylcholine (1-18:1, 2-16:1) [cell envelope] + 0.00029869 prot_A0A1G4M8R1 [cytoplasm] => choline [cell envelope] + H+ [cell envelope] + phosphatidate (1-18:1, 2-16:1) [cell envelope]. PC phospholipase D (1-18:1, 2-16:1), cell envelope (No1), encoded by A0A1G4M8R1_LACFM.
- H2O [cell envelope] + phosphatidylcholine (1-16:0, 2-18:1) [cell envelope] + 0.00029869 prot_A0A1G4M8R1 [cytoplasm] => choline [cell envelope] + H+ [cell envelope] + phosphatidate (1-16:0, 2-18:1) [cell envelope]. PC phospholipase D (1-16:0, 2-18:1), cell envelope (No1), encoded by A0A1G4M8R1_LACFM.
- H2O [cell envelope] + phosphatidylcholine (1-16:1, 2-18:1) [cell envelope] + 0.00029869 prot_A0A1G4M8R1 [cytoplasm] => choline [cell envelope] + H+ [cell envelope] + phosphatidate (1-16:1, 2-18:1) [cell envelope]. PC phospholipase D (1-16:1, 2-18:1), cell envelope (No1), encoded by A0A1G4M8R1_LACFM.
- H2O [cell envelope] + phosphatidylcholine (1-18:0, 2-18:1) [cell envelope] + 0.00029869 prot_A0A1G4M8R1 [cytoplasm] => choline [cell envelope] + H+ [cell envelope] + phosphatidate (1-18:0, 2-18:1) [cell envelope]. PC phospholipase D (1-18:0, 2-18:1), cell envelope (No1), encoded by A0A1G4M8R1_LACFM.
- H2O [cell envelope] + phosphatidylcholine (1-18:1, 2-18:1) [cell envelope] + 0.00029869 prot_A0A1G4M8R1 [cytoplasm] => choline [cell envelope] + H+ [cell envelope] + phosphatidate (1-18:1, 2-18:1) [cell envelope]. PC phospholipase D (1-18:1, 2-18:1), cell envelope (No1), encoded by A0A1G4M8R1_LACFM.
- isocitrate => glyoxylate + succinate in the cytoplasm. isocitrate lyase (EC 4.1.3.1, 4.1.3.30), encoded by A0A1G4M7S5_LACFM.
- UDP-D-glucose => UDP-D-galactose in the cytoplasm. UDPglucose 4-epimerase (EC 5.1.3.2, 5.1.3.3), encoded by A0A1G4ML49_LACFM.
- UDP-D-galactose => UDP-D-glucose in the cytoplasm. UDPglucose 4-epimerase (reversible) (EC 5.1.3.2, 5.1.3.3), encoded by A0A1G4ML49_LACFM.
- H+ + NADPH + trans-tetradec-2-enoyl-CoA => myristoyl-CoA + NADP(+) in the endoplasmic reticulum membrane. trans-2-enoyl-CoA reductase (n-C14:0CoA) (EC 1.3.1.93), encoded by A0A1G4MFP8_LACFM.
- H+ + NADPH + trans-hexadec-2-enoyl-CoA => palmitoyl-CoA + NADP(+) in the endoplasmic reticulum membrane. trans-2-enoyl-CoA reductase (n-C16:0CoA) (EC 1.3.1.93), encoded by A0A1G4MFP8_LACFM.
- palmitoyl-CoA + glycerol 3-phosphate => CoA + 1-acyl-sn-glycerol 3-phosphate (16:0) in the endoplasmic reticulum membrane. glycerol-3-phosphate acyltransferase (16:0), ER membrane (EC 2.3.1.15, 2.3.1.42), encoded by A0A1G4MEG2_LACFM or A0A1G4MAX2_LACFM.
- palmitoleoyl-CoA(4-) + 1-acyl-sn-glycerol 3-phosphate (16:0) => CoA + phosphatidate (1-16:0, 2-16:1) in the endoplasmic reticulum membrane. 1-acyl-sn-glycerol-3-phosphate acyltransferase (1-16:0, 2-16:1), ER membrane (EC 2.3.1.23, 2.3.1.51), encoded by A0A1G4MA38_LACFM.
- oleoyl-CoA + 1-acyl-sn-glycerol 3-phosphate (16:0) => pmet_r_2333 in the endoplasmic reticulum membrane. 1-acyl-sn-glycerol-3-phosphate acyltransferase (1-16:0, 2-18:1), ER membrane (arm), encoded by A0A1G4MD39_LACFM or A0A1G4MA38_LACFM.
- pmet_r_2333 [endoplasmic reticulum membrane] + 0.0037037 prot_A0A1G4MD39 [cytoplasm] => CoA [endoplasmic reticulum membrane] + phosphatidate (1-16:0, 2-18:1) [endoplasmic reticulum membrane]. 1-acyl-sn-glycerol-3-phosphate acyltransferase (1-16:0, 2-18:1), ER membrane (No1), encoded by A0A1G4MD39_LACFM.
- pmet_r_2333 [endoplasmic reticulum membrane] + 0.0037037 prot_A0A1G4MA38 [cytoplasm] => CoA [endoplasmic reticulum membrane] + phosphatidate (1-16:0, 2-18:1) [endoplasmic reticulum membrane]. 1-acyl-sn-glycerol-3-phosphate acyltransferase (1-16:0, 2-18:1), ER membrane (No2), encoded by A0A1G4MA38_LACFM.
- palmitoyl-CoA + dihydroxyacetone phosphate => CoA + acylglycerone phosphate (16:0) in the endoplasmic reticulum membrane. dihydroxyacetone phosphate acyltransferase (16:0), ER membrane (EC 2.3.1.15, 2.3.1.42), encoded by A0A1G4MEG2_LACFM or A0A1G4MAX2_LACFM.
- malonyl-CoA [endoplasmic reticulum membrane] + H+ [endoplasmic reticulum membrane] + palmitoyl-CoA [endoplasmic reticulum membrane] + 3.8052e-05 prot_A0A1G4MHC4 [cytoplasm] => CO2 [endoplasmic reticulum membrane] + CoA [endoplasmic reticulum membrane] + 3-oxooctadecanoyl-CoA [endoplasmic reticulum membrane]. elongase II (3-oxooctadecanoyl-CoA) (No1), encoded by A0A1G4MHC4_LACFM.
- H+ + NADPH + trans-octadec-2-enoyl-CoA => stearoyl-CoA + NADP(+) in the endoplasmic reticulum membrane. trans-2-enoyl-CoA reductase (n-C18:0CoA) (EC 1.3.1.93), encoded by A0A1G4MFP8_LACFM.
- stearoyl-CoA + glycerol 3-phosphate => CoA + 1-acyl-sn-glycerol 3-phosphate (18:0) in the endoplasmic reticulum membrane. glycerol-3-phosphate acyltransferase (18:0), ER membrane (EC 2.3.1.15, 2.3.1.42), encoded by A0A1G4MEG2_LACFM or A0A1G4MAX2_LACFM.
- palmitoleoyl-CoA(4-) + 1-acyl-sn-glycerol 3-phosphate (18:0) => CoA + phosphatidate (1-18:0, 2-16:1) in the endoplasmic reticulum membrane. 1-acyl-sn-glycerol-3-phosphate acyltransferase (1-18:0, 2-16:1), ER membrane (EC 2.3.1.23, 2.3.1.51), encoded by A0A1G4MA38_LACFM.
- oleoyl-CoA + 1-acyl-sn-glycerol 3-phosphate (18:0) => pmet_r_2337 in the endoplasmic reticulum membrane. 1-acyl-sn-glycerol-3-phosphate acyltransferase (1-18:0, 2-18:1), ER membrane (arm), encoded by A0A1G4MD39_LACFM or A0A1G4MA38_LACFM.
- 0.0037037 prot_A0A1G4MD39 [cytoplasm] + pmet_r_2337 [endoplasmic reticulum membrane] => CoA [endoplasmic reticulum membrane] + phosphatidate (1-18:0, 2-18:1) [endoplasmic reticulum membrane]. 1-acyl-sn-glycerol-3-phosphate acyltransferase (1-18:0, 2-18:1), ER membrane (No1), encoded by A0A1G4MD39_LACFM.
- 0.0037037 prot_A0A1G4MA38 [cytoplasm] + pmet_r_2337 [endoplasmic reticulum membrane] => CoA [endoplasmic reticulum membrane] + phosphatidate (1-18:0, 2-18:1) [endoplasmic reticulum membrane]. 1-acyl-sn-glycerol-3-phosphate acyltransferase (1-18:0, 2-18:1), ER membrane (No2), encoded by A0A1G4MA38_LACFM.
- stearoyl-CoA + dihydroxyacetone phosphate => CoA + acylglycerone phosphate (18:0) in the endoplasmic reticulum membrane. dihydroxyacetone phosphate acyltransferase (18:0), ER membrane (EC 2.3.1.15, 2.3.1.42), encoded by A0A1G4MEG2_LACFM or A0A1G4MAX2_LACFM.
- malonyl-CoA + H+ + stearoyl-CoA => pmet_r_2157 in the endoplasmic reticulum membrane. elongase II or III (3-oxoicosanoyl-CoA) (arm), encoded by A0A1G4MHC4_LACFM or A0A1G4MDB4_LACFM.
- 3.8052e-05 prot_A0A1G4MHC4 [cytoplasm] + pmet_r_2157 [endoplasmic reticulum membrane] => CO2 [endoplasmic reticulum membrane] + CoA [endoplasmic reticulum membrane] + 3-oxoicosanoyl-CoA [endoplasmic reticulum membrane]. elongase II or III (3-oxoicosanoyl-CoA) (No1), encoded by A0A1G4MHC4_LACFM.
- pmet_r_2157 [endoplasmic reticulum membrane] + 3.8052e-05 prot_A0A1G4MDB4 [cytoplasm] => CO2 [endoplasmic reticulum membrane] + CoA [endoplasmic reticulum membrane] + 3-oxoicosanoyl-CoA [endoplasmic reticulum membrane]. elongase II or III (3-oxoicosanoyl-CoA) (No2), encoded by A0A1G4MDB4_LACFM.
- H+ + NADPH + trans-icos-2-enoyl-CoA => icosanoyl-CoA + NADP(+) in the endoplasmic reticulum membrane. trans-2-enoyl-CoA reductase (n-C20:0CoA) (EC 1.3.1.93), encoded by A0A1G4MFP8_LACFM.
- malonyl-CoA + H+ + icosanoyl-CoA => pmet_r_2158 in the endoplasmic reticulum membrane. elongase II or III (3-oxodocosanoyl-CoA) (arm), encoded by A0A1G4MHC4_LACFM or A0A1G4MDB4_LACFM.
- 3.8052e-05 prot_A0A1G4MHC4 [cytoplasm] + pmet_r_2158 [endoplasmic reticulum membrane] => CO2 [endoplasmic reticulum membrane] + CoA [endoplasmic reticulum membrane] + 3-oxodocosanoyl-CoA [endoplasmic reticulum membrane]. elongase II or III (3-oxodocosanoyl-CoA) (No1), encoded by A0A1G4MHC4_LACFM.
- 3.8052e-05 prot_A0A1G4MDB4 [cytoplasm] + pmet_r_2158 [endoplasmic reticulum membrane] => CO2 [endoplasmic reticulum membrane] + CoA [endoplasmic reticulum membrane] + 3-oxodocosanoyl-CoA [endoplasmic reticulum membrane]. elongase II or III (3-oxodocosanoyl-CoA) (No2), encoded by A0A1G4MDB4_LACFM.
- H+ + NADPH + trans-docos-2-enoyl-CoA => docosanoyl-CoA + NADP(+) in the endoplasmic reticulum membrane. trans-2-enoyl-CoA reductase (n-C22:0CoA) (EC 1.3.1.93), encoded by A0A1G4MFP8_LACFM.
- malonyl-CoA + H+ + docosanoyl-CoA => pmet_r_2159 in the endoplasmic reticulum membrane. elongase II or III (3-oxotetracosanoyl-CoA) (arm), encoded by A0A1G4MHC4_LACFM or A0A1G4MDB4_LACFM.
- 3.8052e-05 prot_A0A1G4MHC4 [cytoplasm] + pmet_r_2159 [endoplasmic reticulum membrane] => CO2 [endoplasmic reticulum membrane] + CoA [endoplasmic reticulum membrane] + 3-oxotetracosanoyl-CoA [endoplasmic reticulum membrane]. elongase II or III (3-oxotetracosanoyl-CoA) (No1), encoded by A0A1G4MHC4_LACFM.
- 3.8052e-05 prot_A0A1G4MDB4 [cytoplasm] + pmet_r_2159 [endoplasmic reticulum membrane] => CO2 [endoplasmic reticulum membrane] + CoA [endoplasmic reticulum membrane] + 3-oxotetracosanoyl-CoA [endoplasmic reticulum membrane]. elongase II or III (3-oxotetracosanoyl-CoA) (No2), encoded by A0A1G4MDB4_LACFM.
- H+ + NADPH + trans-tetracos-2-enoyl-CoA => tetracosanoyl-CoA + NADP(+) in the endoplasmic reticulum membrane. trans-2-enoyl-CoA reductase (n-C24:0CoA) (EC 1.3.1.93), encoded by A0A1G4MFP8_LACFM.
- malonyl-CoA [endoplasmic reticulum membrane] + H+ [endoplasmic reticulum membrane] + tetracosanoyl-CoA [endoplasmic reticulum membrane] + 3.8052e-05 prot_A0A1G4MDB4 [cytoplasm] => CO2 [endoplasmic reticulum membrane] + CoA [endoplasmic reticulum membrane] + 3-oxohexacosanoyl-CoA [endoplasmic reticulum membrane]. elongase III (3-oxohexacosanoyl-CoA) (No1), encoded by A0A1G4MDB4_LACFM.
- H+ + NADPH + trans-hexacos-2-enoyl-CoA => NADP(+) + hexacosanoyl-CoA in the endoplasmic reticulum membrane. trans-2-enoyl-CoA reductase (n-C26:0CoA) (EC 1.3.1.93), encoded by A0A1G4MFP8_LACFM.
- farnesyl diphosphate + isopentenyl diphosphate => pmet_r_0281 in the lipid particle. cis-prenyltransferase step 01 (arm), encoded by A0A1G4MAD7_LACFM or A0A1G4ML80_LACFM.
- pmet_r_0281 [lipid particle] + 8.4175e-05 prot_A0A1G4MAD7 [cytoplasm] => diphosphate [lipid particle] + geranylgeranyl diphosphate [lipid particle]. cis-prenyltransferase step 01 (No1), encoded by A0A1G4MAD7_LACFM.
- geranylgeranyl diphosphate + isopentenyl diphosphate => pmet_r_0282 in the lipid particle. cis-prenyltransferase step 02 (arm), encoded by A0A1G4MAD7_LACFM or A0A1G4ML80_LACFM.
- 0.00081699 prot_A0A1G4MAD7 [cytoplasm] + pmet_r_0282 [lipid particle] => diphosphate [lipid particle] + pentaprenyl diphosphate [lipid particle]. cis-prenyltransferase step 02 (No1), encoded by A0A1G4MAD7_LACFM.
- isopentenyl diphosphate + pentaprenyl diphosphate => pmet_r_0283 in the lipid particle. cis-prenyltransferase step 03 (arm), encoded by A0A1G4MAD7_LACFM or A0A1G4ML80_LACFM.
- 0.0075075 prot_A0A1G4MAD7 [cytoplasm] + pmet_r_0283 [lipid particle] => diphosphate [lipid particle] + hexaprenyl diphosphate [lipid particle]. cis-prenyltransferase step 03 (No1), encoded by A0A1G4MAD7_LACFM.
- hexaprenyl diphosphate + isopentenyl diphosphate => pmet_r_0284 in the lipid particle. cis-prenyltransferase step 04 (arm), encoded by A0A1G4MAD7_LACFM or A0A1G4ML80_LACFM.
- 0.0075075 prot_A0A1G4MAD7 [cytoplasm] + pmet_r_0284 [lipid particle] => diphosphate [lipid particle] + heptaprenyl diphosphate [lipid particle]. cis-prenyltransferase step 04 (No1), encoded by A0A1G4MAD7_LACFM.
- heptaprenyl diphosphate + isopentenyl diphosphate => pmet_r_0285 in the lipid particle. cis-prenyltransferase step 05 (arm), encoded by A0A1G4MAD7_LACFM or A0A1G4ML80_LACFM.
- 0.0075075 prot_A0A1G4MAD7 [cytoplasm] + pmet_r_0285 [lipid particle] => diphosphate [lipid particle] + octaprenyl diphosphate [lipid particle]. cis-prenyltransferase step 05 (No1), encoded by A0A1G4MAD7_LACFM.
- isopentenyl diphosphate + octaprenyl diphosphate => pmet_r_0286 in the lipid particle. cis-prenyltransferase step 06 (arm), encoded by A0A1G4MAD7_LACFM or A0A1G4ML80_LACFM.
- 0.0075075 prot_A0A1G4MAD7 [cytoplasm] + pmet_r_0286 [lipid particle] => diphosphate [lipid particle] + nonaprenyl diphosphate [lipid particle]. cis-prenyltransferase step 06 (No1), encoded by A0A1G4MAD7_LACFM.
- isopentenyl diphosphate + nonaprenyl diphosphate => pmet_r_0287 in the lipid particle. cis-prenyltransferase step 07 (arm), encoded by A0A1G4MAD7_LACFM or A0A1G4ML80_LACFM.
- 0.0075075 prot_A0A1G4MAD7 [cytoplasm] + pmet_r_0287 [lipid particle] => decaprenyl diphosphate [lipid particle] + diphosphate [lipid particle]. cis-prenyltransferase step 07 (No1), encoded by A0A1G4MAD7_LACFM.
- decaprenyl diphosphate + isopentenyl diphosphate => pmet_r_0288 in the lipid particle. cis-prenyltransferase step 08 (arm), encoded by A0A1G4MAD7_LACFM or A0A1G4ML80_LACFM.
- 0.0075075 prot_A0A1G4MAD7 [cytoplasm] + pmet_r_0288 [lipid particle] => diphosphate [lipid particle] + undecaprenyl diphosphate [lipid particle]. cis-prenyltransferase step 08 (No1), encoded by A0A1G4MAD7_LACFM.
- isopentenyl diphosphate + undecaprenyl diphosphate => pmet_r_0289 in the lipid particle. cis-prenyltransferase step 09 (arm), encoded by A0A1G4MAD7_LACFM or A0A1G4ML80_LACFM.
- 0.0075075 prot_A0A1G4MAD7 [cytoplasm] + pmet_r_0289 [lipid particle] => diphosphate [lipid particle] + dodecaprenyl diphosphate [lipid particle]. cis-prenyltransferase step 09 (No1), encoded by A0A1G4MAD7_LACFM.
- dodecaprenyl diphosphate + isopentenyl diphosphate => pmet_r_0290 in the lipid particle. cis-prenyltransferase step 10 (arm), encoded by A0A1G4MAD7_LACFM or A0A1G4ML80_LACFM.
- 0.0075075 prot_A0A1G4MAD7 [cytoplasm] + pmet_r_0290 [lipid particle] => diphosphate [lipid particle] + tridecaprenyl diphosphate [lipid particle]. cis-prenyltransferase step 10 (No1), encoded by A0A1G4MAD7_LACFM.
- isopentenyl diphosphate + tridecaprenyl diphosphate => pmet_r_0291 in the lipid particle. cis-prenyltransferase step 11 (arm), encoded by A0A1G4MAD7_LACFM or A0A1G4ML80_LACFM.
- 0.0075075 prot_A0A1G4MAD7 [cytoplasm] + pmet_r_0291 [lipid particle] => diphosphate [lipid particle] + tetradecaprenyl diphosphate [lipid particle]. cis-prenyltransferase step 11 (No1), encoded by A0A1G4MAD7_LACFM.
- isopentenyl diphosphate + tetradecaprenyl diphosphate => pmet_r_0292 in the lipid particle. cis-prenyltransferase step 12 (arm), encoded by A0A1G4MAD7_LACFM or A0A1G4ML80_LACFM.
- 0.0075075 prot_A0A1G4MAD7 [cytoplasm] + pmet_r_0292 [lipid particle] => diphosphate [lipid particle] + pentadecaprenyl diphosphate [lipid particle]. cis-prenyltransferase step 12 (No1), encoded by A0A1G4MAD7_LACFM.
- isopentenyl diphosphate + pentadecaprenyl diphosphate => pmet_r_0293 in the lipid particle. cis-prenyltransferase step 13 (arm), encoded by A0A1G4MAD7_LACFM or A0A1G4ML80_LACFM.
- 0.0075075 prot_A0A1G4MAD7 [cytoplasm] + pmet_r_0293 [lipid particle] => diphosphate [lipid particle] + hexadecaprenyl diphosphate [lipid particle]. cis-prenyltransferase step 13 (No1), encoded by A0A1G4MAD7_LACFM.
- hexadecaprenyl diphosphate + isopentenyl diphosphate => pmet_r_0294 in the lipid particle. cis-prenyltransferase step 14 (arm), encoded by A0A1G4MAD7_LACFM or A0A1G4ML80_LACFM.
- 0.0075075 prot_A0A1G4MAD7 [cytoplasm] + pmet_r_0294 [lipid particle] => diphosphate [lipid particle] + heptadecaprenyl diphosphate [lipid particle]. cis-prenyltransferase step 14 (No1), encoded by A0A1G4MAD7_LACFM.
- heptadecaprenyl diphosphate + isopentenyl diphosphate => pmet_r_0295 in the lipid particle. cis-prenyltransferase step 15 (arm), encoded by A0A1G4MAD7_LACFM or A0A1G4ML80_LACFM.
- 0.0075075 prot_A0A1G4MAD7 [cytoplasm] + pmet_r_0295 [lipid particle] => diphosphate [lipid particle] + octadecaprenyl diphosphate [lipid particle]. cis-prenyltransferase step 15 (No1), encoded by A0A1G4MAD7_LACFM.
- isopentenyl diphosphate + octadecaprenyl diphosphate => pmet_r_0296 in the lipid particle. cis-prenyltransferase step 16 (arm), encoded by A0A1G4MAD7_LACFM or A0A1G4ML80_LACFM.
- 0.0075075 prot_A0A1G4MAD7 [cytoplasm] + pmet_r_0296 [lipid particle] => diphosphate [lipid particle] + nonadecaprenyl diphosphate [lipid particle]. cis-prenyltransferase step 16 (No1), encoded by A0A1G4MAD7_LACFM.
- isopentenyl diphosphate + nonadecaprenyl diphosphate => pmet_r_0297 in the lipid particle. cis-prenyltransferase step 17 (arm), encoded by A0A1G4MAD7_LACFM or A0A1G4ML80_LACFM.
- 0.0075075 prot_A0A1G4MAD7 [cytoplasm] + pmet_r_0297 [lipid particle] => diphosphate [lipid particle] + icosaprenyl diphosphate [lipid particle]. cis-prenyltransferase step 17 (No1), encoded by A0A1G4MAD7_LACFM.
- icosaprenyl diphosphate + isopentenyl diphosphate => pmet_r_0298 in the lipid particle. cis-prenyltransferase step 18 (arm), encoded by A0A1G4MAD7_LACFM or A0A1G4ML80_LACFM.
- 0.0075075 prot_A0A1G4MAD7 [cytoplasm] + pmet_r_0298 [lipid particle] => diphosphate [lipid particle] + henicosaprenyl diphosphate [lipid particle]. cis-prenyltransferase step 18 (No1), encoded by A0A1G4MAD7_LACFM.
- henicosaprenyl diphosphate + isopentenyl diphosphate => pmet_r_0299 in the lipid particle. cis-prenyltransferase step 19 (arm), encoded by A0A1G4MAD7_LACFM or A0A1G4ML80_LACFM.
- 0.0075075 prot_A0A1G4MAD7 [cytoplasm] + pmet_r_0299 [lipid particle] => diphosphate [lipid particle] + docosaprenyl diphosphate [lipid particle]. cis-prenyltransferase step 19 (No1), encoded by A0A1G4MAD7_LACFM.
- 0.0075075 prot_A0A1G4ML80 [cytoplasm] + pmet_r_0299 [lipid particle] => diphosphate [lipid particle] + docosaprenyl diphosphate [lipid particle]. cis-prenyltransferase step 19 (No2), encoded by A0A1G4ML80_LACFM.
- 0.0075075 prot_A0A1G4ML80 [cytoplasm] + pmet_r_0298 [lipid particle] => diphosphate [lipid particle] + henicosaprenyl diphosphate [lipid particle]. cis-prenyltransferase step 18 (No2), encoded by A0A1G4ML80_LACFM.
- 0.0075075 prot_A0A1G4ML80 [cytoplasm] + pmet_r_0297 [lipid particle] => diphosphate [lipid particle] + icosaprenyl diphosphate [lipid particle]. cis-prenyltransferase step 17 (No2), encoded by A0A1G4ML80_LACFM.
- 0.0075075 prot_A0A1G4ML80 [cytoplasm] + pmet_r_0296 [lipid particle] => diphosphate [lipid particle] + nonadecaprenyl diphosphate [lipid particle]. cis-prenyltransferase step 16 (No2), encoded by A0A1G4ML80_LACFM.
- diphosphate + octadecaprenyl diphosphate => pmet_r_0295_REV in the lipid particle. cis-prenyltransferase step 15 (reversible) (arm), encoded by A0A1G4MAD7_LACFM or A0A1G4ML80_LACFM.
- 8.4175e-05 prot_A0A1G4MAD7 [cytoplasm] + pmet_r_0295_REV [lipid particle] => heptadecaprenyl diphosphate [lipid particle] + isopentenyl diphosphate [lipid particle]. cis-prenyltransferase step 15 (reversible) (No1), encoded by A0A1G4MAD7_LACFM.
- diphosphate + heptadecaprenyl diphosphate => pmet_r_0294_REV in the lipid particle. cis-prenyltransferase step 14 (reversible) (arm), encoded by A0A1G4MAD7_LACFM or A0A1G4ML80_LACFM.
- 8.4175e-05 prot_A0A1G4MAD7 [cytoplasm] + pmet_r_0294_REV [lipid particle] => hexadecaprenyl diphosphate [lipid particle] + isopentenyl diphosphate [lipid particle]. cis-prenyltransferase step 14 (reversible) (No1), encoded by A0A1G4MAD7_LACFM.
- 8.4175e-05 prot_A0A1G4ML80 [cytoplasm] + pmet_r_0294_REV [lipid particle] => hexadecaprenyl diphosphate [lipid particle] + isopentenyl diphosphate [lipid particle]. cis-prenyltransferase step 14 (reversible) (No2), encoded by A0A1G4ML80_LACFM.
- 8.4175e-05 prot_A0A1G4ML80 [cytoplasm] + pmet_r_0295_REV [lipid particle] => heptadecaprenyl diphosphate [lipid particle] + isopentenyl diphosphate [lipid particle]. cis-prenyltransferase step 15 (reversible) (No2), encoded by A0A1G4ML80_LACFM.
- 0.0075075 prot_A0A1G4ML80 [cytoplasm] + pmet_r_0295 [lipid particle] => diphosphate [lipid particle] + octadecaprenyl diphosphate [lipid particle]. cis-prenyltransferase step 15 (No2), encoded by A0A1G4ML80_LACFM.
- 0.0075075 prot_A0A1G4ML80 [cytoplasm] + pmet_r_0294 [lipid particle] => diphosphate [lipid particle] + heptadecaprenyl diphosphate [lipid particle]. cis-prenyltransferase step 14 (No2), encoded by A0A1G4ML80_LACFM.
- 0.0075075 prot_A0A1G4ML80 [cytoplasm] + pmet_r_0293 [lipid particle] => diphosphate [lipid particle] + hexadecaprenyl diphosphate [lipid particle]. cis-prenyltransferase step 13 (No2), encoded by A0A1G4ML80_LACFM.
- 0.0075075 prot_A0A1G4ML80 [cytoplasm] + pmet_r_0292 [lipid particle] => diphosphate [lipid particle] + pentadecaprenyl diphosphate [lipid particle]. cis-prenyltransferase step 12 (No2), encoded by A0A1G4ML80_LACFM.
- 0.0075075 prot_A0A1G4ML80 [cytoplasm] + pmet_r_0291 [lipid particle] => diphosphate [lipid particle] + tetradecaprenyl diphosphate [lipid particle]. cis-prenyltransferase step 11 (No2), encoded by A0A1G4ML80_LACFM.
- 0.0075075 prot_A0A1G4ML80 [cytoplasm] + pmet_r_0290 [lipid particle] => diphosphate [lipid particle] + tridecaprenyl diphosphate [lipid particle]. cis-prenyltransferase step 10 (No2), encoded by A0A1G4ML80_LACFM.
- 0.0075075 prot_A0A1G4ML80 [cytoplasm] + pmet_r_0289 [lipid particle] => diphosphate [lipid particle] + dodecaprenyl diphosphate [lipid particle]. cis-prenyltransferase step 09 (No2), encoded by A0A1G4ML80_LACFM.
- 0.0075075 prot_A0A1G4ML80 [cytoplasm] + pmet_r_0288 [lipid particle] => diphosphate [lipid particle] + undecaprenyl diphosphate [lipid particle]. cis-prenyltransferase step 08 (No2), encoded by A0A1G4ML80_LACFM.
- 0.0075075 prot_A0A1G4ML80 [cytoplasm] + pmet_r_0287 [lipid particle] => decaprenyl diphosphate [lipid particle] + diphosphate [lipid particle]. cis-prenyltransferase step 07 (No2), encoded by A0A1G4ML80_LACFM.
- 0.0075075 prot_A0A1G4ML80 [cytoplasm] + pmet_r_0286 [lipid particle] => diphosphate [lipid particle] + nonaprenyl diphosphate [lipid particle]. cis-prenyltransferase step 06 (No2), encoded by A0A1G4ML80_LACFM.
- 0.0075075 prot_A0A1G4ML80 [cytoplasm] + pmet_r_0285 [lipid particle] => diphosphate [lipid particle] + octaprenyl diphosphate [lipid particle]. cis-prenyltransferase step 05 (No2), encoded by A0A1G4ML80_LACFM.
- 0.0075075 prot_A0A1G4ML80 [cytoplasm] + pmet_r_0284 [lipid particle] => diphosphate [lipid particle] + heptaprenyl diphosphate [lipid particle]. cis-prenyltransferase step 04 (No2), encoded by A0A1G4ML80_LACFM.
- 0.0075075 prot_A0A1G4ML80 [cytoplasm] + pmet_r_0283 [lipid particle] => diphosphate [lipid particle] + hexaprenyl diphosphate [lipid particle]. cis-prenyltransferase step 03 (No2), encoded by A0A1G4ML80_LACFM.
- 0.00081699 prot_A0A1G4ML80 [cytoplasm] + pmet_r_0282 [lipid particle] => diphosphate [lipid particle] + pentaprenyl diphosphate [lipid particle]. cis-prenyltransferase step 02 (No2), encoded by A0A1G4ML80_LACFM.
- pmet_r_0281 [lipid particle] + 8.4175e-05 prot_A0A1G4ML80 [cytoplasm] => diphosphate [lipid particle] + geranylgeranyl diphosphate [lipid particle]. cis-prenyltransferase step 01 (No2), encoded by A0A1G4ML80_LACFM.
- citrate => pmet_r_0303 in the cytoplasm. citrate to cis-aconitate(3-), cytoplasmic (arm), encoded by A0A1G4MGT4_LACFM or A0A1G4MAY9_LACFM.
- 1.382e-10 prot_A0A1G4MGT4 + pmet_r_0303 => cis-aconitate + H2O in the cytoplasm. citrate to cis-aconitate(3-), cytoplasmic (No1), encoded by A0A1G4MGT4_LACFM.
- cis-aconitate + H2O => pmet_r_2305 in the cytoplasm. cis-aconitate(3-) to isocitrate (arm), encoded by A0A1G4MGT4_LACFM or A0A1G4MAY9_LACFM.
- 1.382e-10 prot_A0A1G4MGT4 + pmet_r_2305 => isocitrate in the cytoplasm. cis-aconitate(3-) to isocitrate (No1), encoded by A0A1G4MGT4_LACFM.
- isocitrate => pmet_r_2305_REV in the cytoplasm. cis-aconitate(3-) to isocitrate (reversible) (arm), encoded by A0A1G4MGT4_LACFM or A0A1G4MAY9_LACFM.
- 1.382e-10 prot_A0A1G4MGT4 + pmet_r_2305_REV => cis-aconitate + H2O in the cytoplasm. cis-aconitate(3-) to isocitrate (reversible) (No1), encoded by A0A1G4MGT4_LACFM.
- cis-aconitate + H2O => pmet_r_0303_REV in the cytoplasm. citrate to cis-aconitate(3-), cytoplasmic (reversible) (arm), encoded by A0A1G4MGT4_LACFM or A0A1G4MAY9_LACFM.
- 1.382e-10 prot_A0A1G4MGT4 + pmet_r_0303_REV => citrate in the cytoplasm. citrate to cis-aconitate(3-), cytoplasmic (reversible) (No1), encoded by A0A1G4MGT4_LACFM.
- 1.382e-10 prot_A0A1G4MAY9 + pmet_r_0303_REV => citrate in the cytoplasm. citrate to cis-aconitate(3-), cytoplasmic (reversible) (No2), encoded by A0A1G4MAY9_LACFM.
- 1.382e-10 prot_A0A1G4MAY9 + pmet_r_2305_REV => cis-aconitate + H2O in the cytoplasm. cis-aconitate(3-) to isocitrate (reversible) (No2), encoded by A0A1G4MAY9_LACFM.
- 1.382e-10 prot_A0A1G4MAY9 + pmet_r_2305 => isocitrate in the cytoplasm. cis-aconitate(3-) to isocitrate (No2), encoded by A0A1G4MAY9_LACFM.
- 1.382e-10 prot_A0A1G4MAY9 + pmet_r_0303 => cis-aconitate + H2O in the cytoplasm. citrate to cis-aconitate(3-), cytoplasmic (No2), encoded by A0A1G4MAY9_LACFM.
- FAD [mitochondrion] + glycerol 3-phosphate [mitochondrion] + 7.6628e-05 prot_A0A1G4ME92 [cytoplasm] => dihydroxyacetone phosphate [mitochondrion] + FADH2 [mitochondrion]. glycerol-3-phosphate dehydrogenase (fad) (No1), encoded by A0A1G4ME92_LACFM.
- dihydroxyacetone phosphate [mitochondrion] + H+ [mitochondrion] + NADH [mitochondrion] + 7.1225e-07 prot_A0A1G4MHJ2 [cytoplasm] => glycerol 3-phosphate [mitochondrion] + NAD [mitochondrion]. glycerol-3-phosphate dehydrogenase (NAD) (No1), encoded by A0A1G4MHJ2_LACFM.
- ATP [mitochondrion] + CoA [mitochondrion] + itaconate [mitochondrion] + 4.7241e-06 prot_A0A1G4MG36 [cytoplasm] + 4.7241e-06 prot_A0A1G4MJ41 [cytoplasm] => ADP [mitochondrion] + itaconyl-CoA [mitochondrion] + phosphate [mitochondrion]. itaconate-CoA ligase (ADP-forming) (No1), encoded by A0A1G4MJ41_LACFM and A0A1G4MG36_LACFM.
- ADP [mitochondrion] + itaconyl-CoA [mitochondrion] + phosphate [mitochondrion] + 1.2626e-05 prot_A0A1G4MG36 [cytoplasm] + 1.2626e-05 prot_A0A1G4MJ41 [cytoplasm] => ATP [mitochondrion] + CoA [mitochondrion] + itaconate [mitochondrion]. itaconate-CoA ligase (ADP-forming) (reversible) (No1), encoded by A0A1G4MJ41_LACFM and A0A1G4MG36_LACFM.
- ATP + dIDP + 1.3323e-07 prot_A0A1G4MJ57 => ADP + dITP in the cytoplasm. nucleoside diphosphate kinase (No1), encoded by A0A1G4MJ57_LACFM.
- ADP + dITP + 2.0886e-05 prot_A0A1G4MJ57 => ATP + dIDP in the cytoplasm. nucleoside diphosphate kinase (reversible) (No1), encoded by A0A1G4MJ57_LACFM.
- ATP + dUDP + 1.3323e-07 prot_A0A1G4MJ57 => ADP + dUTP in the cytoplasm. nucleoside diphosphate kinase (No1), encoded by A0A1G4MJ57_LACFM.
- ADP + dUTP + 2.0886e-05 prot_A0A1G4MJ57 => ATP + dUDP in the cytoplasm. nucleoside diphosphate kinase (reversible) (No1), encoded by A0A1G4MJ57_LACFM.
- guanosine [mitochondrion] + phosphate [mitochondrion] + 4.7081e-06 prot_A0A1G4M7T2 [cytoplasm] => alpha-D-ribose 1-phosphate(2-) [mitochondrion] + guanine [mitochondrion]. guanosine phosphorylase (No1), encoded by A0A1G4M7T2_LACFM.
- alpha-D-ribose 1-phosphate(2-) [mitochondrion] + guanine [mitochondrion] + 1.7581e-06 prot_A0A1G4M7T2 [cytoplasm] => guanosine [mitochondrion] + phosphate [mitochondrion]. guanosine phosphorylase (reversible) (No1), encoded by A0A1G4M7T2_LACFM.
- (S)-3-hydroxytetradecanoyl-CoA [endoplasmic reticulum membrane] + 1.382e-10 prot_A0A1G4MA97 [cytoplasm] => H2O [endoplasmic reticulum membrane] + trans-tetradec-2-enoyl-CoA [endoplasmic reticulum membrane]. B-hydroxyacyl-CoA dehydratase (trans-tetradec-2-enoyl-CoA) (No1), encoded by A0A1G4MA97_LACFM.
- H2O [endoplasmic reticulum membrane] + trans-tetradec-2-enoyl-CoA [endoplasmic reticulum membrane] + 1.382e-10 prot_A0A1G4MA97 [cytoplasm] => (S)-3-hydroxytetradecanoyl-CoA [endoplasmic reticulum membrane]. B-hydroxyacyl-CoA dehydratase (trans-tetradec-2-enoyl-CoA) (reversible) (No1), encoded by A0A1G4MA97_LACFM.
- (S)-3-hydroxypalmitoyl-CoA [endoplasmic reticulum membrane] + 1.382e-10 prot_A0A1G4MA97 [cytoplasm] => H2O [endoplasmic reticulum membrane] + trans-hexadec-2-enoyl-CoA [endoplasmic reticulum membrane]. B-hydroxyacyl-CoA dehydratase (trans-hexadec-2-enoyl-CoA) (No1), encoded by A0A1G4MA97_LACFM.
- H2O [endoplasmic reticulum membrane] + trans-hexadec-2-enoyl-CoA [endoplasmic reticulum membrane] + 1.382e-10 prot_A0A1G4MA97 [cytoplasm] => (S)-3-hydroxypalmitoyl-CoA [endoplasmic reticulum membrane]. B-hydroxyacyl-CoA dehydratase (trans-hexadec-2-enoyl-CoA) (reversible) (No1), encoded by A0A1G4MA97_LACFM.
- 3-hydroxyoctadecanoyl-CoA [endoplasmic reticulum membrane] + 1.382e-10 prot_A0A1G4MA97 [cytoplasm] => H2O [endoplasmic reticulum membrane] + trans-octadec-2-enoyl-CoA [endoplasmic reticulum membrane]. B-hydroxyacyl-CoA dehydratase (trans-octadec-2-enoyl-CoA) (No1), encoded by A0A1G4MA97_LACFM.
- H2O [endoplasmic reticulum membrane] + trans-octadec-2-enoyl-CoA [endoplasmic reticulum membrane] + 1.382e-10 prot_A0A1G4MA97 [cytoplasm] => 3-hydroxyoctadecanoyl-CoA [endoplasmic reticulum membrane]. B-hydroxyacyl-CoA dehydratase (trans-octadec-2-enoyl-CoA) (reversible) (No1), encoded by A0A1G4MA97_LACFM.
- 3-hydroxyicosanoyl-CoA [endoplasmic reticulum membrane] + 1.382e-10 prot_A0A1G4MA97 [cytoplasm] => H2O [endoplasmic reticulum membrane] + trans-icos-2-enoyl-CoA [endoplasmic reticulum membrane]. B-hydroxyacyl-CoA dehydratase (trans-icos-2-enoyl-CoA) (No1), encoded by A0A1G4MA97_LACFM.
- H2O [endoplasmic reticulum membrane] + trans-icos-2-enoyl-CoA [endoplasmic reticulum membrane] + 1.382e-10 prot_A0A1G4MA97 [cytoplasm] => 3-hydroxyicosanoyl-CoA [endoplasmic reticulum membrane]. B-hydroxyacyl-CoA dehydratase (trans-icos-2-enoyl-CoA) (reversible) (No1), encoded by A0A1G4MA97_LACFM.
- 3-hydroxydocosanoyl-CoA [endoplasmic reticulum membrane] + 1.382e-10 prot_A0A1G4MA97 [cytoplasm] => H2O [endoplasmic reticulum membrane] + trans-docos-2-enoyl-CoA [endoplasmic reticulum membrane]. B-hydroxyacyl-CoA dehydratase (trans-docos-2-enoyl-CoA) (No1), encoded by A0A1G4MA97_LACFM.
- H2O [endoplasmic reticulum membrane] + trans-docos-2-enoyl-CoA [endoplasmic reticulum membrane] + 1.382e-10 prot_A0A1G4MA97 [cytoplasm] => 3-hydroxydocosanoyl-CoA [endoplasmic reticulum membrane]. B-hydroxyacyl-CoA dehydratase (trans-docos-2-enoyl-CoA) (reversible) (No1), encoded by A0A1G4MA97_LACFM.
- 3-hydroxytetracosanoyl-CoA [endoplasmic reticulum membrane] + 1.382e-10 prot_A0A1G4MA97 [cytoplasm] => H2O [endoplasmic reticulum membrane] + trans-tetracos-2-enoyl-CoA [endoplasmic reticulum membrane]. B-hydroxyacyl-CoA dehydratase (trans-tetracos-2-enoyl-CoA) (No1), encoded by A0A1G4MA97_LACFM.
- H2O [endoplasmic reticulum membrane] + trans-tetracos-2-enoyl-CoA [endoplasmic reticulum membrane] + 1.382e-10 prot_A0A1G4MA97 [cytoplasm] => 3-hydroxytetracosanoyl-CoA [endoplasmic reticulum membrane]. B-hydroxyacyl-CoA dehydratase (trans-tetracos-2-enoyl-CoA) (reversible) (No1), encoded by A0A1G4MA97_LACFM.
- (S)-3-hydroxyhexacosanoyl-CoA [endoplasmic reticulum membrane] + 1.382e-10 prot_A0A1G4MA97 [cytoplasm] => H2O [endoplasmic reticulum membrane] + trans-hexacos-2-enoyl-CoA [endoplasmic reticulum membrane]. B-hydroxyacyl-CoA dehydratase (trans-hexacos-2-enoyl-CoA) (No1), encoded by A0A1G4MA97_LACFM.
- H2O [endoplasmic reticulum membrane] + trans-hexacos-2-enoyl-CoA [endoplasmic reticulum membrane] + 1.382e-10 prot_A0A1G4MA97 [cytoplasm] => (S)-3-hydroxyhexacosanoyl-CoA [endoplasmic reticulum membrane]. B-hydroxyacyl-CoA dehydratase (trans-hexacos-2-enoyl-CoA) (reversible) (No1), encoded by A0A1G4MA97_LACFM.
- phosphatidate (1-16:0, 2-16:1) [mitochondrial membrane] + CTP [mitochondrial membrane] + H+ [mitochondrial membrane] + 3.1141e-05 prot_A0A1G4MCN9 [cytoplasm] => diphosphate [mitochondrial membrane] + CDP-diacylglycerol (1-16:0, 2-16:1) [mitochondrial membrane]. CDP-diacylglycerol synthase (1-16:0, 2-16:1), mitochondrial membrane (No1), encoded by A0A1G4MCN9_LACFM.
- diphosphate [mitochondrial membrane] + CDP-diacylglycerol (1-16:0, 2-16:1) [mitochondrial membrane] + 3.1141e-05 prot_A0A1G4MCN9 [cytoplasm] => phosphatidate (1-16:0, 2-16:1) [mitochondrial membrane] + CTP [mitochondrial membrane] + H+ [mitochondrial membrane]. CDP-diacylglycerol synthase (1-16:0, 2-16:1), mitochondrial membrane (reversible) (No1), encoded by A0A1G4MCN9_LACFM.
- CTP [mitochondrial membrane] + H+ [mitochondrial membrane] + phosphatidate (1-16:1, 2-16:1) [mitochondrial membrane] + 3.1141e-05 prot_A0A1G4MCN9 [cytoplasm] => diphosphate [mitochondrial membrane] + CDP-diacylglycerol (1-16:1, 2-16:1) [mitochondrial membrane]. CDP-diacylglycerol synthase (1-16:1, 2-16:1), mitochondrial membrane (No1), encoded by A0A1G4MCN9_LACFM.
- diphosphate [mitochondrial membrane] + CDP-diacylglycerol (1-16:1, 2-16:1) [mitochondrial membrane] + 3.1141e-05 prot_A0A1G4MCN9 [cytoplasm] => CTP [mitochondrial membrane] + H+ [mitochondrial membrane] + phosphatidate (1-16:1, 2-16:1) [mitochondrial membrane]. CDP-diacylglycerol synthase (1-16:1, 2-16:1), mitochondrial membrane (reversible) (No1), encoded by A0A1G4MCN9_LACFM.
- CTP [mitochondrial membrane] + H+ [mitochondrial membrane] + phosphatidate (1-18:0, 2-16:1) [mitochondrial membrane] + 3.1141e-05 prot_A0A1G4MCN9 [cytoplasm] => diphosphate [mitochondrial membrane] + CDP-diacylglycerol (1-18:0, 2-16:1) [mitochondrial membrane]. CDP-diacylglycerol synthase (1-18:0, 2-16:1), mitochondrial membrane (No1), encoded by A0A1G4MCN9_LACFM.
- diphosphate [mitochondrial membrane] + CDP-diacylglycerol (1-18:0, 2-16:1) [mitochondrial membrane] + 3.1141e-05 prot_A0A1G4MCN9 [cytoplasm] => CTP [mitochondrial membrane] + H+ [mitochondrial membrane] + phosphatidate (1-18:0, 2-16:1) [mitochondrial membrane]. CDP-diacylglycerol synthase (1-18:0, 2-16:1), mitochondrial membrane (reversible) (No1), encoded by A0A1G4MCN9_LACFM.
- CTP [mitochondrial membrane] + H+ [mitochondrial membrane] + phosphatidate (1-18:1, 2-16:1) [mitochondrial membrane] + 3.1141e-05 prot_A0A1G4MCN9 [cytoplasm] => diphosphate [mitochondrial membrane] + CDP-diacylglycerol (1-18:1, 2-16:1) [mitochondrial membrane]. CDP-diacylglycerol synthase (1-18:1, 2-16:1), mitochondrial membrane (No1), encoded by A0A1G4MCN9_LACFM.
- diphosphate [mitochondrial membrane] + CDP-diacylglycerol (1-18:1, 2-16:1) [mitochondrial membrane] + 3.1141e-05 prot_A0A1G4MCN9 [cytoplasm] => CTP [mitochondrial membrane] + H+ [mitochondrial membrane] + phosphatidate (1-18:1, 2-16:1) [mitochondrial membrane]. CDP-diacylglycerol synthase (1-18:1, 2-16:1), mitochondrial membrane (reversible) (No1), encoded by A0A1G4MCN9_LACFM.
- CTP [mitochondrial membrane] + H+ [mitochondrial membrane] + phosphatidate (1-16:0, 2-18:1) [mitochondrial membrane] + 3.1141e-05 prot_A0A1G4MCN9 [cytoplasm] => diphosphate [mitochondrial membrane] + CDP-diacylglycerol (1-16:0, 2-18:1) [mitochondrial membrane]. CDP-diacylglycerol synthase (1-16:0, 2-18:1), mitochondrial membrane (No1), encoded by A0A1G4MCN9_LACFM.
- diphosphate [mitochondrial membrane] + CDP-diacylglycerol (1-16:0, 2-18:1) [mitochondrial membrane] + 3.1141e-05 prot_A0A1G4MCN9 [cytoplasm] => CTP [mitochondrial membrane] + H+ [mitochondrial membrane] + phosphatidate (1-16:0, 2-18:1) [mitochondrial membrane]. CDP-diacylglycerol synthase (1-16:0, 2-18:1), mitochondrial membrane (reversible) (No1), encoded by A0A1G4MCN9_LACFM.
- CTP [mitochondrial membrane] + H+ [mitochondrial membrane] + phosphatidate (1-16:1, 2-18:1) [mitochondrial membrane] + 3.1141e-05 prot_A0A1G4MCN9 [cytoplasm] => diphosphate [mitochondrial membrane] + CDP-diacylglycerol (1-16:1, 2-18:1) [mitochondrial membrane]. CDP-diacylglycerol synthase (1-16:1, 2-18:1), mitochondrial membrane (No1), encoded by A0A1G4MCN9_LACFM.
- diphosphate [mitochondrial membrane] + CDP-diacylglycerol (1-16:1, 2-18:1) [mitochondrial membrane] + 3.1141e-05 prot_A0A1G4MCN9 [cytoplasm] => CTP [mitochondrial membrane] + H+ [mitochondrial membrane] + phosphatidate (1-16:1, 2-18:1) [mitochondrial membrane]. CDP-diacylglycerol synthase (1-16:1, 2-18:1), mitochondrial membrane (reversible) (No1), encoded by A0A1G4MCN9_LACFM.

Subsystem: Biosynthesis of secondary metabolites